One subsystem of EMBL GEMs Devosia chinhatensis IPL18, a genome-scale metabolic model of Devosia chinhatensis IPL18: 3 reactions and 1 gene.
The model file names no subsystems; reactions are grouped by the subsystem or pathway that their identifiers have in BiGG, VMH, KEGG or MetaCyc, so a group may be only a fragment of its pathway.

1. R Propane 1 2 diol dehydratase
   (R)-Propane-1,2-diol -> H2O + Propanal  (cytosol)

2. Alcohol dehydrogenase Propanal, EC 1.1.1.202
   H+ + NADH + Propanal <-> NAD+ + 1-Propanol  (cytosol)

3. Methylmalonate-semialdehyde dehydrogenase (propanol), EC 1.2.1.87
   CoA + NAD+ + Propanal <-> H+ + NADH + Propanoyl-CoA  (cytosol)
   Genes: WP_046106048.1

Subsystem: 1 2 Propanediol Catabolism